Nicotinate and nicotinamide metabolism in unclassified Ruminococcaceae (metagenomic species pangenome msp_1438)
Subsystem of Gut microbiome atlas model msp_1438, a genome-scale metabolic model of unclassified Ruminococcaceae (metagenomic species pangenome msp_1438). It holds 12 reactions.
The model file names no subsystems; reactions are grouped by the subsystem or pathway that their identifiers have in BiGG, VMH, KEGG or MetaCyc, so a group may be only a fragment of its pathway.

1. ATP:NAD+ 2'-phosphotransferase, EC 2.7.1.23
   ATP + NAD -> NADP + ADP  (cytosol)

2. NADPH:NAD+ oxidoreductase (B-specific), EC 1.6.1.1, 1.6.1.2
   NAD + NADPH <-> NADH + NADP  (cytosol)

3. ATP:nicotinamide-nucleotide adenylyltransferase, EC 2.7.7.1, 2.7.7.18
   ATP + Nicotinamide ribonucleotide <-> NAD + PPi  (cytosol)

4. Nicotinamide-D-ribonucleotide amidohydrolase, EC 3.5.1.42
   H2O + Nicotinamide ribonucleotide -> NH3 + Nicotinate ribonucleotide  (cytosol)

5. Nicotinate D-ribonucleotide:pyrophosphate phosphoribosyltransferase, EC 2.4.2.11
   PPi + Nicotinate ribonucleotide <-> H+ + PRPP + Niacin  (cytosol)

6. Nicotinate D-ribonucleoside:orthophosphate ribosyltransferase, EC 2.4.2.1
   Phosphate + Nicotinate D-ribonucleoside <-> Niacin + Ribose 1-phosphate  (cytosol)

7. N-Ribosylnicotinamide:orthophosphate ribosyltransferase, EC 2.4.2.1
   Phosphate + N-Ribosylnicotinamide <-> Nicotinamide + Ribose 1-phosphate  (cytosol)

8. ATP:nicotinamide-nucleotide adenylyltransferase, EC 2.7.7.1, 2.7.7.18
   ATP + Nicotinate ribonucleotide <-> PPi + Deamido-NAD  (cytosol)

9. Deamino-NAD+:ammonia ligase (AMP-forming), EC 6.3.1.5
   ATP + NH3 + Deamido-NAD -> NAD + PPi + AMP  (cytosol)

10. Deamido-NAD+:L-glutamine amido-ligase (AMP-forming), EC 6.3.5.1
   H2O + ATP + L-Glutamine + Deamido-NAD -> NAD + PPi + AMP + L-Glutamate  (cytosol)

11. Nicotinate D-ribonucleotide phosphohydrolase, EC 3.1.3.5
   H2O + Nicotinate ribonucleotide -> Phosphate + H+ + Nicotinate D-ribonucleoside  (cytosol)

12. Nicotinamide ribonucleotide phosphohydrolase, EC 3.1.3.5
   H2O + Nicotinamide ribonucleotide -> Phosphate + H+ + N-Ribosylnicotinamide  (cytosol)